Pathway: Vancomycin resistance - Clavibacter californiensis
KEGG pathway ccaf01502
Organism: Clavibacter californiensis (Prokaryotes > Bacteria > Actinomycetota > Clavibacter)
The steps and any description are KEGG's general ones. This genome's genes are matched to them by orthology.
Only part of this genome's gene assignments is listed here.
Class: Human Diseases > Drug resistance: antimicrobial

Vancomycin (VCM) is a glycopeptide antibiotic agent that inhibits the synthesis of peptidolgycan in the production of bacterial cell walls. It is active in most Gram-positive bacteria and acts by binding to the D-Ala-D-Ala C-terminus of pentapeptide, thus blocking the addition of subunits to the peptidoglycan backbone. The resistance to VCM was first described among enterococci in the late 1980s in Europe. Subsequently, vancomycin-resistant enteococci (VRE) have been observed in many countries. The genes encoding resistance are carried on plasmids that can tranfer themselves from cell to cell and on tranponsons that can jump from plamids to the chromosome. Up to now, at least six resistance operon types are characterized, namely VanA, VanB, VanC, VanD, VanE and VanG. The VanA and VanB operons are detected on plasmids or in the chromosome, whereas the rest are found in the chromosome. In addition, Streptomyces, which is non-pathogenic, non-glycopeptide-producing actinomycete, also shows high-level resistance to VCM. In Streptomyces, novel genes (vanK and vanJ) are characterized with no counterparts found in the resistance clusters of pathogenic bacteria. The expression of vancomycin resistance pathway is induced by the VanS-VanR two component system, and D-Ala-D-Lac or D-Ala-D-Ser dipsipeptides are formed in place of D-Ala-D-Ala dipeptide. Thus, VCM cannot bind to pentadepsipeptide[D-Lac] or pentadepsipeptide[D-Ser]. The D-Ala-D-Lac variation shows high levels of resistance to VCM, especially in VanA type, wheras the D-Ala-D-Ser variation shows low levels of resistance. The modified pepidoglycan can interact with cross-linking enzymes (PBPs), thus cell wall is successfully formed.

Genes
mraY (FGD68_11780): phospho-N-acetylmuramoyl-pentapeptide-transferase [K01000; EC 2.7.8.13]
alr (FGD68_00100): alanine racemase [K01775; EC 5.1.1.1]
alr (FGD68_00105): alanine racemase [K01775; EC 5.1.1.1]
FGD68_02145: D-alanine--D-alanine ligase [K01921; EC 6.3.2.4]
FGD68_03180: D-alanine--D-alanine ligase [K01921; EC 6.3.2.4]
FGD68_09105: D-alanine--D-alanine ligase [K01921; EC 6.3.2.4]
FGD68_11785: UDP-N-acetylmuramoyl-tripeptide--D-alanyl-D-alanine ligase [K01929; EC 6.3.2.10]
murG (FGD68_11765): undecaprenyldiphospho-muramoylpentapeptide beta-N-acetylglucosaminyltransferase [K02563; EC 2.4.1.227]
